Organism: Actinomadura litoris. Proteins placed by automatic annotation (unreviewed entries).

Sub-pathway: L-glutamate 5-semialdehyde from L-glutamate
Step 1 of 2: glutamate 5-kinase (EC 2.7.2.11). Genes: proB (GNZ18_20410, A0A7K1L3L0)
  L-glutamate + ATP = L-glutamyl 5-phosphate + ADP [RHEA:14877]
Step 2 of 2: glutamate-5-semialdehyde dehydrogenase (EC 1.2.1.41). Genes: proA (GNZ18_20415, A0A7K1L3F1)
  L-glutamate 5-semialdehyde + phosphate + NADP(+) = L-glutamyl 5-phosphate + NADPH + H(+) [RHEA:19541]

Sub-pathway: L-proline from L-glutamate 5-semialdehyde
Step 1 of 1: pyrroline-5-carboxylate reductase (EC 1.5.1.2). Genes: proC (GNZ18_03040, A0A7K1KU94)
  L-proline + NADP(+) = (S)-1-pyrroline-5-carboxylate + NADPH + 2 H(+) [RHEA:14109]
  L-proline + NAD(+) = (S)-1-pyrroline-5-carboxylate + NADH + 2 H(+) [RHEA:14105]

Not placed at a step:
Other members. Genes: rocD (GNZ18_25070, A0A7K1L5Z0)

Pathway: L-proline biosynthesis (amino-acid biosynthesis) in Actinomadura litoris.
